Pathway: beta-Alanine metabolism - Anabaenopsis elenkinii
KEGG pathway aee00410
Organism: Anabaenopsis elenkinii (Prokaryotes > Bacteria > Cyanobacteriota > Anabaenopsis)
Genes are placed on KEGG's reference pathway by orthology. The organism may not use every step.
Class: Metabolism > Metabolism of other amino acids

Reactions:
beta-Alanine => Pantothenate. ATP + (R)-Pantoate + beta-Alanine <=> AMP + Diphosphate + Pantothenate (R02473, EC 6.3.2.1). Catalysed by pantoate ligase / CMP/dCMP kinase: IM676_14000.
L-Aspartate => beta-Alanine. L-Aspartate <=> beta-Alanine + CO2 (R00489, EC 4.1.1.11). Catalysed by aspartate 1-decarboxylase: IM676_11530.
3-Aminopropanal => beta-Alanine. 3-Aminopropanal + NAD+ + H2O <=> beta-Alanine + NADH + H+ (R00904, EC 1.2.1.3). Catalysed by aldehyde dehydrogenase (NAD+): IM676_08775, IM676_10150.
4-Aminobutyraldehyde => 4-Aminobutanoate. 4-Aminobutyraldehyde + NAD+ + H2O <=> 4-Aminobutanoate + NADH + H+ (R02549, EC 1.2.1.3). Catalysed by aldehyde dehydrogenase (NAD+): IM676_08775, IM676_10150.
